Pathway: Quorum sensing - Oceanimonas sp. GK1
KEGG pathway oce02024
Organism: Oceanimonas sp. GK1 (Prokaryotes > Bacteria > other Gammaproteobacteria > Oceanimonas)
Projected from a reference pathway through KEGG orthologs, so not all of it need apply to this organism.
Class: Cellular Processes > Cellular community - prokaryotes

[Interactions and regulation (reference wiring, genes placed by orthology)]
Key: -> activation, -| inhibition, => induced expression, =| repressed expression, --- binding, -+- dissociation, ..> indirect effect, -/- lost interaction, ... state change.
GU3_04830 [luxS] is linked to GU3_02310 [luxP] via AI-2
GU3_02840 [qseC]/GU3_12445 [qseC] -> GU3_02845 [qseB]/GU3_12440 [qseB]; GU3_07665 [kdpE]; GU3_03610 [glrR] (phosphorylation)
GU3_03600 [glrK] -> GU3_03610 [glrR] (phosphorylation)
GU3_04830 [luxS] is linked to R-THMF (relation type not given)
GU3_05170 [crp] => GU3_15015 [zur]

[Genes]
GU3_04830: S-ribosylhomocysteinase [K07173; EC 4.4.1.21]
GU3_02310: sugar ABC transporter periplasmic protein [K10910]
GU3_04520: Hfq protein [K03666]
GU3_05415: Host factor I for bacteriophage Q beta replication [K03666]
GU3_12570: anthranilate synthase component I [K01657; EC 4.1.3.27]
GU3_12575: glutamine amidotransferase of anthranilate synthase [K01658; EC 4.1.3.27]
GU3_06095: phospho-2-dehydro-3-deoxyheptonate aldolase [K01626; EC 2.5.1.54]
GU3_08260: phospho-2-dehydro-3-deoxyheptonate aldolase [K01626; EC 2.5.1.54]
GU3_13175: phospho-2-dehydro-3-deoxyheptonate aldolase [K01626; EC 2.5.1.54]
GU3_02840: two-component system sensor histidine kinase [K07645; EC 2.7.13.3]
GU3_12445: histidine kinase [K07645; EC 2.7.13.3]
GU3_02845: DNA-binding response regulator [K07666]
GU3_12440: DNA-binding transcriptional regulator BasR [K07666]
GU3_03600: sensor histidine kinase [K07711; EC 2.7.13.3]
GU3_03610: response regulator GlrR [K07715]
GU3_07665: Two component transcriptional regulator, winged helix family protein [K07667]
GU3_08270: hypothetical protein [K11530; EC 5.3.1.32]
GU3_09390: conjugal transfer protein TrbJ [K20266]
GU3_09400: TrbL/VirB6 plasmid conjugal transfer protein [K07344]
GU3_14445: putative periplasmic solute-bindingprotein [K02055]
GU3_14460: ABC transporter permease protein [K02053]
GU3_14455: putative permease of ABC transporter [K02054]
GU3_14465: putative ATP-binding component of ABC transporter [K02052]
GU3_03260: leucine ABC transporter subunit substrate-binding protein LivK [K01999]
GU3_03265: inner-membrane translocator [K01997]
livM (GU3_03270): leucine/isoleucine/valine transporter permease subunit [K01998]
livG (GU3_03275): leucine/isoleucine/valine transporter ATP-binding subunit [K01995]
GU3_03280: branched-chain amino acid ABC transporter ATPase [K01996]
GU3_10885: AMP-dependent synthetase and ligase [K01897; EC 6.2.1.3]
GU3_05170: DNA-binding transcriptional dual regulator Crp [K10914]
GU3_15015: zinc uptake regulation protein [K09823]
GU3_11705: GTP cyclohydrolase II [K01497; EC 3.5.4.25]
GU3_05755: riboflavin biosynthesis protein RibD [K11752; EC 3.5.4.26, 1.1.1.193]
GU3_00595: outer membrane protein [K18139]
GU3_09455: putative outer membrane transport protein [K18139]
GU3_08480: ABC-type oligopeptide transporter, periplasmic binding protein [K15580]
oppB (GU3_08485): oligopeptide transporter permease [K15581]
GU3_08490: oligopeptide ABC transporter, permease protein [K15582]
oppD (GU3_08495): oligopeptide transporter ATP-binding component [K15583]
GU3_08500: oligopeptide ABC transporter ATP-binding protein OppF [K10823]
GU3_01605: Extracellular solute-binding protein, family 5 [K02035]
GU3_05830: dipeptide-binding protein [K02035]
GU3_01600: binding-protein-dependent transport system inner membrane protein [K02033]
GU3_05835: peptide ABC transporter permease [K02033]
GU3_01595: binding-protein-dependent transport system inner membrane protein [K02034]
GU3_05840: peptide ABC transporter permease [K02034]
GU3_01590: ABC transporter ATP-binding protein [K02031]
GU3_03960: ABC-type oligopeptide transport system, ATPase component [K02031]
GU3_05825: dipeptide transport system ATP-binding protein DppD [K02031]
GU3_03965: oligopeptide transport ATP-binding protein AppF [K02032]
GU3_01980: inner membrane protein oxaA [K03217]
GU3_03675: preprotein translocase subunit SecE [K03073]
GU3_07270: preprotein translocase subunit SecG [K03075]
secY (GU3_00855): preprotein translocase subunit SecY [K03076]
GU3_06505: preprotein translocase, YajC subunit [K03210]
GU3_04405: preprotein translocase, SecA subunit [K03070; EC 7.4.2.8]
GU3_01415: cell division protein [K03110]
GU3_01310: preprotein translocase subunit SecB [K03071]
GU3_04690: signal recognition particle protein [K03106; EC 3.6.5.4]
